PRPP biosynthesis I

Organism: Citrus clementina
Source: Plant Reactome R-CCL-1119278

Inferred computationally, by protein orthology, from the curated rice pathway; names of forms and residue numbers follow that pathway's proteins.

Parent pathway: Nucleotide metabolism

Steps:

(1) ribose-phosphate diphosphokinase
Reaction: ATP + R5P → AMP + PRPP
Location: cytosol
Catalysed by: ribose phosphate diphosphokinase, ribose phosphate diphosphokinase activity (EC 2.7.6.1)
Where:
  R5P = D-ribofuranose 5-phosphate(2-)
  PRPP = 5-O-phosphonato-alpha-D-ribofuranosyl diphosphate(5-)
  ribose phosphate diphosphokinase = any of LOC18045690, LOC18045719, LOC18044453

Members (3): LOC18044453, LOC18045690, LOC18045719